Protein lipoylation via endogenous pathway in Halosimplex rubrum

Class: Protein modification. Proteins placed by automatic annotation (unreviewed entries).

Sub-pathway: protein N(6)-(lipoyl)lysine from octanoyl-[acyl-carrier-protein]
Step 2 of 2: lipoyl synthase (EC 2.8.1.8). Genes: lipA (HZS55_04480, A0A7D5NYQ1)
  [[Fe-S] cluster scaffold protein carrying a second [4Fe-4S](2+) cluster] + N(6)-octanoyl-L-lysyl-[protein] + 2 oxidized [2Fe-2S]-[ferredoxin] + 2 S-adenosyl-L-methionine + 4 H(+) = [[Fe-S] cluster scaffold protein] + N(6)-[(R)-dihydrolipoyl]-L-lysyl-[protein] + 4 Fe(3+) + 2 hydrogen sulfide + 2 5'-deoxyadenosine + 2 L-methionine + 2 reduced [2Fe-2S]-[ferredoxin] [RHEA:16585]
